Transport, Outer Membrane Porin in Halobacillus massiliensis Marseille P3554
Subsystem of EMBL GEMs Halobacillus massiliensis Marseille P3554, a genome-scale metabolic model of Halobacillus massiliensis Marseille P3554. It holds 41 reactions.
The model file names no subsystems; reactions are grouped by the subsystem or pathway that their identifiers have in BiGG, VMH, KEGG or MetaCyc, so a group may be only a fragment of its pathway.

1. LalaDgluMdap (tripeptide) transport via diffusion (extracellular to periplasm) (3PEPTtex)
   L-alanine-D-glutamate-meso-2,6-diaminoheptanedioate [extracellular space] <=> L-alanine-D-glutamate-meso-2,6-diaminoheptanedioate [periplasm]

2. LalaDgluMdapDala (pentapeptide) transport via diffusion (extracellular to periplasm) (4PEPTtex)
   L-alanine-D-glutamate-meso-2,6-diaminoheptanedioate-D-alanine [extracellular space] <=> L-alanine-D-glutamate-meso-2,6-diaminoheptanedioate-D-alanine [periplasm]

3. Acetoacetate transport via diffusion (extracellular to periplasm) (ACACtex)
   Acetoacetate [extracellular space] <=> Acetoacetate [periplasm]

4. D-alanyl-D-alanine (DalaDala) transport via diffusion (extracellular to periplasm) (ALAALAtex)
   D-Alanyl-D-alanine [extracellular space] <=> D-Alanyl-D-alanine [periplasm]

5. GlcNAc-anhMurNAc transport via diffusion (extracellular to periplasm) (ANHGMtex)
   N-Acetyl-D-glucosamine(anhydrous)N-Acetylmuramic acid [extracellular space] <=> N-Acetyl-D-glucosamine(anhydrous)N-Acetylmuramic acid [periplasm]

6. L-arabinose transport via diffusion (extracellular to periplasm) (ARBtex)
   L-Arabinose [extracellular space] <=> L-Arabinose [periplasm]

7. L-arginine transport via diffusion (extracellular to periplasm) (ARGtex)
   L-Arginine [extracellular space] <=> L-Arginine [periplasm]

8. L-aspartate transport via diffusion (extracellular to periplasm) (ASPtex)
   L-Aspartate [extracellular space] <=> L-Aspartate [periplasm]

9. Butanesulfonate transport via diffusion (extracellular to periplasm) (BUTSO3tex)
   Butanesulfonate [extracellular space] <=> Butanesulfonate [periplasm]

10. Calcium (Ca+2) transport via diffusion (extracellular to periplasm) (CA2tex), EC 3.6.3.8
   Calcium [extracellular space] <=> Calcium [periplasm]

11. Cadmium (Cd+2) transport via diffusion (extracellular to periplasm) (CD2tex)
   Cadmium [extracellular space] <=> Cadmium [periplasm]

12. L-Cysteinylglycine transport via diffusion (extracellular to periplasm) (CGLYtex)
   Cys-Gly [extracellular space] <=> Cys-Gly [periplasm]

13. L-carnitine transport via diffusion (extracellular to periplasm) (CRNtex)
   L-Carnitine [extracellular space] <=> L-Carnitine [periplasm]

14. Copper (Cu+2) transport via diffusion (extracellular to periplasm) (CU2tex)
   Cu2+ [extracellular space] <=> Cu2+ [periplasm]

15. L-cysteine transport via diffusion (extracellular to periplasm) (CYStex)
   L-Cysteine [extracellular space] <=> L-Cysteine [periplasm]

16. D-Alanine transport via diffusion (extracellular to periplasm) (DALAtex)
   D-Alanine [extracellular space] <=> D-Alanine [periplasm]

17. Decanoate transport via diffusion (extracellular to periplasm) (DCAtex)
   Decanoate (n-C10:0) [extracellular space] <=> Decanoate (n-C10:0) [periplasm]

18. Iron (III) transport via diffusion (extracellular to periplasm) (FE3tex)
   Fe3+ [extracellular space] <=> Fe3+ [periplasm]

19. Fumarate transport via diffusion (extracellular to periplasm) (FUMtex)
   Fumarate [extracellular space] <=> Fumarate [periplasm]

20. D-galactose transport via diffusion (extracellular to periplasm) (GALtex)
   D-Galactose [extracellular space] <=> D-Galactose [periplasm]

21. Glucose transport via diffusion (extracellular to periplasm) (GLCtex)
   D-Glucose [extracellular space] <=> D-Glucose [periplasm]

22. Glycerol-3-phosphate transport via diffusion (extracellular to periplasm) (GLYC3Ptex)
   Glycerol 3-phosphate [extracellular space] <=> Glycerol 3-phosphate [periplasm]

23. H2O transport via diffusion (extracellular to periplasm) (H2Otex)
   H2O [extracellular space] <=> H2O [periplasm]
   Genes: none (spontaneous)

24. Inositol transport via diffusion (extracellular to periplasm) (INSTtex)
   Myo-Inositol [extracellular space] <=> Myo-Inositol [periplasm]

25. D-Malate transport via diffusion (extracellular to periplasm) (MALDtex)
   D-Malate [extracellular space] <=> D-Malate [periplasm]

26. Melibiose transport via diffusion (extracellular to periplasm) (MELIBtex)
   Melibiose [extracellular space] <=> Melibiose [periplasm]

27. Magnesium (Mg+2) transport via diffusion (extracellular to periplasm) (MG2tex)
   Magnesium [extracellular space] <=> Magnesium [periplasm]

28. Manganese (Mn+2) transport via diffusion (extracellular to periplasm) (MNtex)
   Mn2+ [extracellular space] <=> Mn2+ [periplasm]

29. Ammonia transport via diffusion (extracellular to periplasm) (NH4tex)
   Ammonium [extracellular space] <=> Ammonium [periplasm]
   Genes: none (spontaneous)

30. Octanoate transport via diffusion (extracellular to periplasm) (OCTAtex)
   Octanoate (n-C8:0) [extracellular space] <=> Octanoate (n-C8:0) [periplasm]

31. Phosphate transport via diffusion (extracellular to periplasm) (PItex)
   Phosphate [extracellular space] <=> Phosphate [periplasm]

32. Pantothenate transport via diffusion (extracellular to periplasm) (PNTOtex)
   (R)-Pantothenate [extracellular space] <=> (R)-Pantothenate [periplasm]

33. Propionate transport via diffusion (PPAtex)
   Propionate (n-C3:0) [extracellular space] <=> Propionate (n-C3:0) [periplasm]

34. Putrescine transport via diffusion (extracellular to periplasm) (PTRCtex)
   Putrescine [extracellular space] <=> Putrescine [periplasm]

35. Raffinose transport transport via diffusion extracellular to periplasm (RAFFtex)
   Raffinose [extracellular space] <=> Raffinose [periplasm]

36. Ribose transport via diffusion (extracellular to periplasm) (RIBtex)
   D-Ribose [extracellular space] <=> D-Ribose [periplasm]

37. Sucrose transport transport via diffusion (extracellular to periplasm) (SUCRtex)
   Sucrose [extracellular space] <=> Sucrose [periplasm]

38. Tartrate transport via diffusion (extracellular to periplasm) (TARTRtex)
   L-tartrate [extracellular space] <=> L-tartrate [periplasm]

39. Taurine transport via diffusion (extracellular to periplasm) (TAURtex)
   Taurine [extracellular space] <=> Taurine [periplasm]

40. L-threonine transport via diffusion (extracellular to periplasm) (THRtex)
   L-Threonine [extracellular space] <=> L-Threonine [periplasm]

41. D-xylose transport via diffusion (extracellular to periplasm) (XYLtex)
   D-Xylose [extracellular space] <=> D-Xylose [periplasm]